Dimethylallyl diphosphate biosynthesis in Phlebiopsis gigantea 11061_1 CR5-6

Class: Isoprenoid biosynthesis. Proteins placed by automatic annotation (unreviewed entries).

Sub-pathway: dimethylallyl diphosphate from isopentenyl diphosphate
Step 1 of 1: isopentenyl-diphosphate Delta-isomerase (EC 5.3.3.2). Genes: PHLGIDRAFT_21251 (A0A0C3SDL2)
  isopentenyl diphosphate = dimethylallyl diphosphate [RHEA:23284]
